L-valine biosynthesis in Acetatifactor muris

Class: Amino-acid biosynthesis. Proteins placed by automatic annotation (unreviewed entries).

Sub-pathway: L-valine from pyruvate
Step 1 of 4: acetolactate synthase (EC 2.2.1.6). Genes: ilvB_1 (AMURIS_00580, A0A2K4ZBN3), ilvH_1 (AMURIS_00581, A0A2K4ZBN7), ilvB_2 (AMURIS_01214, A0A2K4ZDF8), ilvH_3 (AMURIS_02479, A0A2K4ZH16), ilvB_3 (AMURIS_02480, A0A2K4ZH19), ilvH_2 (AMURIS_02477, A0A2K4ZH54)
  2 pyruvate + H(+) = (2S)-2-acetolactate + CO2 [RHEA:25249]
Step 2 of 4: ketol-acid reductoisomerase (NADP(+)) (EC 1.1.1.86); ketol-acid reductoisomerase [NAD(P)(+)] (EC 1.1.1.383). Genes: ilvC (AMURIS_02476, A0A2K4ZH17)
  (2R)-2,3-dihydroxy-3-methylbutanoate + NADP(+) = (2S)-2-acetolactate + NADPH + H(+) [RHEA:22068]
  (2R,3R)-2,3-dihydroxy-3-methylpentanoate + NADP(+) = (S)-2-ethyl-2-hydroxy-3-oxobutanoate + NADPH + H(+) [RHEA:13493]
Step 3 of 4: dihydroxy-acid dehydratase (EC 4.2.1.9). Genes: ilvD_1 (AMURIS_01213, A0A2K4ZDF9)
  (2R)-2,3-dihydroxy-3-methylbutanoate = 3-methyl-2-oxobutanoate + H2O [RHEA:24809]
  (2R,3R)-2,3-dihydroxy-3-methylpentanoate = (S)-3-methyl-2-oxopentanoate + H2O [RHEA:27694]
Step 4 of 4: branched-chain-amino-acid transaminase (EC 2.6.1.42). Genes: ilvE_1 (AMURIS_00608, A0A2K4ZBR2), ilvE_2 (AMURIS_01610, A0A2K4ZEL3)
  L-isoleucine + 2-oxoglutarate = (S)-3-methyl-2-oxopentanoate + L-glutamate [RHEA:24801]
  L-valine + 2-oxoglutarate = 3-methyl-2-oxobutanoate + L-glutamate [RHEA:24813]
  L-leucine + 2-oxoglutarate = 4-methyl-2-oxopentanoate + L-glutamate [RHEA:18321]
